Protoporphyrin-IX biosynthesis in Gordonia insulae

Class: Porphyrin-containing compound metabolism. Proteins placed by automatic annotation (unreviewed entries).

Sub-pathway: 5-aminolevulinate from L-glutamyl-tRNA(Glu)
Step 1 of 2: glutamyl-tRNA reductase (EC 1.2.1.70). Genes: hemA (D7316_04598, A0A3G8JSV2)
  (S)-4-amino-5-oxopentanoate + tRNA(Glu) + NADP(+) = L-glutamyl-tRNA(Glu) + NADPH + H(+) [RHEA:12344]
Step 2 of 2: glutamate-1-semialdehyde 2,1-aminomutase (EC 5.4.3.8). Genes: hemL (D7316_04627, A0A3G8JS99)
  (S)-4-amino-5-oxopentanoate = 5-aminolevulinate [RHEA:14265]

Sub-pathway: coproporphyrinogen-III from 5-aminolevulinate
Step 1 of 4: porphobilinogen synthase (EC 4.2.1.24). Genes: hemB (D7316_04601, A0A3G8JTV4)
  2 5-aminolevulinate = porphobilinogen + 2 H2O + H(+) [RHEA:24064]
Step 4 of 4: uroporphyrinogen decarboxylase (EC 4.1.1.37). Genes: hemE (D7316_00784, A0A3G8JGU4)
  uroporphyrinogen III + 4 H(+) = coproporphyrinogen III + 4 CO2 [RHEA:19865]
